Solute transport > carrier-mediated transport > ZIP family
Durio zibethinus, MapMan bin assignment (PLAZA 5.0)

Identifier: 24.2.11
Parent bin: Solute transport > carrier-mediated transport
Child terms with annotated genes: Solute transport > carrier-mediated transport > ZIP family > metal cation transporter (ZIP) (17); Solute transport > carrier-mediated transport > ZIP family > metal cation transporter (ZIP13) (1); Solute transport > carrier-mediated transport > ZIP family > metal cation transporter (IAR) (2); Solute transport > carrier-mediated transport > ZIP family > metal cation transporter (ZTP) (2)

Solute transport > carrier-mediated transport > ZIP family > metal cation transporter (ZIP) (17):
Duzib150G0991, Duzib138G1425, Duzib213G1039, Duzib268G1365, Duzib170G1136, Duzib168G0890, Duzib170G1016, Duzib168G0632, Duzib138G1873, Duzib213G0834, Duzib187G0175, Duzib187G1020, Duzib170G0573, Duzib268G1870, Duzib251G0070, Duzib133G0627, Duzib132G0988

Solute transport > carrier-mediated transport > ZIP family > metal cation transporter (ZIP13) (1):
- Duzib151G0210

Solute transport > carrier-mediated transport > ZIP family > metal cation transporter (IAR) (2):
Duzib251G0084, Duzib268G0472

Solute transport > carrier-mediated transport > ZIP family > metal cation transporter (ZTP) (2):
Duzib150G0594, Duzib168G0673
